Organism: Spirodela polyrhiza
Source: MapMan bin assignment (MapMan store resource 545)

Genes assigned to this bin (1):
- spipo5g0061100

MapMan bin: Protein biosynthesis > ribosome biogenesis > large ribosomal subunit (LSU) > LSU processome > pre-60S ribosomal subunit nuclear export > export factor (NMD3)
Identifier: 17.1.2.2.2.5
Parent bin: Protein biosynthesis > ribosome biogenesis > large ribosomal subunit (LSU) > LSU processome > pre-60S ribosomal subunit nuclear export
